# Mismatch repair - Roseburia rectibacter
KEGG pathway rrk03430
Organism: Roseburia rectibacter (Prokaryotes > Bacteria > Clostridia > Roseburia)
Genes are placed on KEGG's reference pathway by orthology. The organism may not use every step.
Class: Genetic Information Processing > Replication and repair

[Genes]
  mutS (H8S51_010065): DNA mismatch repair protein MutS [K03555]
  H8S51_003055: endonuclease MutS2 [K07456]
  mutL (H8S51_010075): DNA mismatch repair endonuclease MutL [K03572]
  pcrA (H8S51_006270): DNA helicase PcrA [K03657; EC 5.6.2.4]
  H8S51_009085: ATP-dependent helicase [K03657; EC 5.6.2.4]
  H8S51_012515: HAD-IA family hydrolase [K03657; EC 5.6.2.4]
  xseA (H8S51_010965): exodeoxyribonuclease VII large subunit [K03601; EC 3.1.11.6]
  xseB (H8S51_010960): exodeoxyribonuclease VII small subunit [K03602; EC 3.1.11.6]
  recJ (H8S51_014035): single-stranded-DNA-specific exonuclease RecJ [K07462; EC 3.1.-.-]
  H8S51_001060: single-stranded DNA-binding protein [K03111]
  H8S51_013850: DNA polymerase III subunit alpha [K02337; EC 2.7.7.7]
  H8S51_009405: PolC-type DNA polymerase III [K03763; EC 2.7.7.7]
  dnaN (H8S51_000620): DNA polymerase III subunit beta [K02338; EC 2.7.7.7]
  dnaX (H8S51_000015): DNA polymerase III subunit gamma/tau [K02343; EC 2.7.7.7]
  holA (H8S51_012295): DNA polymerase III subunit delta [K02340; EC 2.7.7.7]
  H8S51_000880: DNA polymerase III subunit [K02341; EC 2.7.7.7]
  H8S51_018050: topoisomerase DNA-binding C4 zinc finger domain-containing protein [K02342; EC 2.7.7.7]
  ligA (H8S51_011300): NAD-dependent DNA ligase LigA [K01972; EC 6.5.1.2]
